D-erythroascorbate biosynthesis in Penicillium roqueforti FM164

Class: Cofactor biosynthesis. Proteins placed by automatic annotation (unreviewed entries).

Sub-pathway: dehydro-D-arabinono-1,4-lactone from D-arabinose
Step 2 of 2: D-arabinono-1,4-lactone oxidase (EC 1.1.3.37). Genes: alo-1 (PROQFM164_S11g000073, W6QPN7)
  D-arabinono-1,4-lactone + O2 = dehydro-D-arabinono-1,4-lactone + H2O2 + H(+) [RHEA:23756]
